Organism: Trypanosoma theileri. Proteins placed by automatic annotation (unreviewed entries).

Other members. Genes: TM35_000172780 (A0A1X0NUM2), TM35_000034770 (A0A1X0P717)

Pathway: phosphatidylethanolamine biosynthesis (phospholipid metabolism) in Trypanosoma theileri.
